Organism: Testicularia cyperi. Proteins placed by automatic annotation (unreviewed entries).

Member: gamma-glutamyltransferase (EC 2.3.2.2); glutathione gamma-glutamate hydrolase (EC 3.4.19.13). Genes: BCV70DRAFT_199018 (A0A317XTC1)
  an N-terminal (5-L-glutamyl)-[peptide] + an alpha-amino acid = 5-L-glutamyl amino acid + an N-terminal L-alpha-aminoacyl-[peptide] [RHEA:23904]
  glutathione + H2O = L-cysteinylglycine + L-glutamate [RHEA:28807]
  an S-substituted glutathione + H2O = an S-substituted L-cysteinylglycine + L-glutamate [RHEA:59468]
Member: glutathione gamma-glutamate hydrolase (EC 3.4.19.13); gamma-glutamyltransferase (EC 2.3.2.2). Genes: BCV70DRAFT_213592 (A0A317XH42)
  glutathione + H2O = L-cysteinylglycine + L-glutamate [RHEA:28807]
  an N-terminal (5-L-glutamyl)-[peptide] + an alpha-amino acid = 5-L-glutamyl amino acid + an N-terminal L-alpha-aminoacyl-[peptide] [RHEA:23904]
  an S-substituted glutathione + H2O = an S-substituted L-cysteinylglycine + L-glutamate [RHEA:59468]

Pathway: glutathione metabolism (sulfur metabolism) in Testicularia cyperi.
